A KEGG organism pathway
Organism: Puccinia graminis (Eukaryotes > Fungi > Basidiomycetes > Pucciniomycetes)
The steps and any description are KEGG's general ones. This genome's genes are matched to them by orthology.

Reactions
  1D-myo-Inositol 3-phosphate => myo-Inositol. 1D-myo-Inositol 3-phosphate + H2O <=> myo-Inositol + Orthophosphate (R01187, EC 3.1.3.25). Catalysed by myo-inositol-1(or 4)-monophosphatase: PGTG_01341.
  myo-Inositol + CDP-diacylglycerol => 1-Phosphatidyl-D-myo-inositol. CDP-diacylglycerol + myo-Inositol <=> CMP + 1-Phosphatidyl-D-myo-inositol (R01802, EC 2.7.8.11). Catalysed by CDP-diacylglycerol--inositol 3-phosphatidyltransferase: PGTG_01285.
  1-Phosphatidyl-D-myo-inositol => 1,2-Diacyl-sn-glycerol + Inositol 1-phosphate. 1-Phosphatidyl-D-myo-inositol + H2O <=> Inositol 1-phosphate + 1,2-Diacyl-sn-glycerol (R03332, EC 3.1.4.11). Catalysed by phosphatidylinositol phospholipase C, delta: PGTG_13407.
  Inositol 1-phosphate => myo-Inositol. Inositol 1-phosphate + H2O <=> myo-Inositol + Orthophosphate (R01185, EC 3.1.3.25). Catalysed by myo-inositol-1(or 4)-monophosphatase: PGTG_01341.
  1-Phosphatidyl-D-myo-inositol => 1-Phosphatidyl-1D-myo-inositol 4-phosphate. ATP + 1-Phosphatidyl-D-myo-inositol <=> ADP + 1-Phosphatidyl-1D-myo-inositol 4-phosphate (R03361, EC 2.7.1.67). Catalysed by phosphatidylinositol 4-kinase A: PGTG_08672; phosphatidylinositol 4-kinase type 2: PGTG_09164; phosphatidylinositol 4-kinase B: PGTG_01812.
  1-Phosphatidyl-D-myo-inositol 4,5-bisphosphate => D-myo-Inositol 1,4,5-trisphosphate + 1,2-Diacyl-sn-glycerol. 1-Phosphatidyl-D-myo-inositol 4,5-bisphosphate + H2O <=> D-myo-Inositol 1,4,5-trisphosphate + 1,2-Diacyl-sn-glycerol (R03435, EC 3.1.4.11). Catalysed by phosphatidylinositol phospholipase C, delta: PGTG_13407.
  myo-Inositol 4-phosphate => myo-Inositol. myo-Inositol 4-phosphate + H2O <=> myo-Inositol + Orthophosphate (R01186, EC 3.1.3.25). Catalysed by myo-inositol-1(or 4)-monophosphatase: PGTG_01341.
  1D-myo-Inositol 1,3,4,6-tetrakisphosphate => 1D-myo-Inositol 1,3,4,5,6-pentakisphosphate. ATP + 1D-myo-Inositol 1,3,4,6-tetrakisphosphate <=> ADP + 1D-myo-Inositol 1,3,4,5,6-pentakisphosphate (R03478, EC 2.7.1.140). Catalysed by inositol-polyphosphate multikinase: PGTG_06735, PGTG_14727, PGTG_17699.
  1D-myo-Inositol 1,3,4,5,6-pentakisphosphate => Phytic acid. Phytic acid + ADP <=> 1D-myo-Inositol 1,3,4,5,6-pentakisphosphate + ATP (R05202, EC 2.7.1.158). Catalysed by inositol-pentakisphosphate 2-kinase: PGTG_13122.
  Phytic acid => 1-Diphosinositol pentakisphosphate. ATP + Phytic acid <=> ADP + 1-Diphosinositol pentakisphosphate (R05799, EC 2.7.4.24). Catalysed by inositol-hexakisphosphate/diphosphoinositol-pentakisphosphate 1-kinase: PGTG_10933, PGTG_16047.
  1-Diphosinositol pentakisphosphate => 1D-myo-Inositol 1,5-bis(diphosphate) 2,3,4,6-tetrakisphosphate. ATP + 1-Diphosinositol pentakisphosphate <=> ADP + 1D-myo-Inositol 1,5-bis(diphosphate) 2,3,4,6-tetrakisphosphate (R10548, EC 2.7.4.21). Catalysed by inositol-hexakisphosphate 5-kinase: PGTG_14578.
  Phytic acid => 5-PP-InsP5. ATP + Phytic acid <=> ADP + 5-PP-InsP5 (R09087, EC 2.7.4.21). Catalysed by inositol-hexakisphosphate 5-kinase: PGTG_14578.
  5-PP-InsP5 => 1D-myo-Inositol 1,5-bis(diphosphate) 2,3,4,6-tetrakisphosphate. ATP + 5-PP-InsP5 <=> ADP + 1D-myo-Inositol 1,5-bis(diphosphate) 2,3,4,6-tetrakisphosphate (R08964, EC 2.7.4.24). Catalysed by inositol-hexakisphosphate/diphosphoinositol-pentakisphosphate 1-kinase: PGTG_10933, PGTG_16047.
  1D-myo-Inositol 1,3,4,5-tetrakisphosphate => 1D-myo-Inositol 1,3,4,5,6-pentakisphosphate. ATP + 1D-myo-Inositol 1,3,4,5-tetrakisphosphate <=> ADP + 1D-myo-Inositol 1,3,4,5,6-pentakisphosphate (R10953, EC 2.7.1.151). Catalysed by inositol-polyphosphate multikinase: PGTG_06735, PGTG_14727, PGTG_17699.
  D-myo-Inositol 1,4,5-trisphosphate => 1D-myo-Inositol 1,4,5,6-tetrakisphosphate. ATP + D-myo-Inositol 1,4,5-trisphosphate <=> ADP + 1D-myo-Inositol 1,4,5,6-tetrakisphosphate (R05800, EC 2.7.1.151). Catalysed by inositol-polyphosphate multikinase: PGTG_06735, PGTG_14727, PGTG_17699.
  1D-myo-Inositol 1,4,5,6-tetrakisphosphate => 1D-myo-Inositol 1,3,4,5,6-pentakisphosphate. ATP + 1D-myo-Inositol 1,4,5,6-tetrakisphosphate <=> ADP + 1D-myo-Inositol 1,3,4,5,6-pentakisphosphate (R05801, EC 2.7.1.151). Catalysed by inositol-polyphosphate multikinase: PGTG_06735, PGTG_14727, PGTG_17699.
  1-Phosphatidyl-D-myo-inositol 4,5-bisphosphate => 1-Phosphatidyl-1D-myo-inositol 4-phosphate. 1-Phosphatidyl-D-myo-inositol 4,5-bisphosphate + H2O <=> 1-Phosphatidyl-1D-myo-inositol 4-phosphate + Orthophosphate (R04404, EC 3.1.3.36). Catalysed by inositol polyphosphate 5-phosphatase INPP5B/F: PGTG_21647; synaptojanin: PGTG_21656.
  1-Phosphatidyl-1D-myo-inositol 3-phosphate => 1-Phosphatidyl-D-myo-inositol. 1-Phosphatidyl-1D-myo-inositol 3-phosphate + H2O <=> 1-Phosphatidyl-D-myo-inositol + Orthophosphate (R03363, EC 3.1.3.67). Catalysed by phosphatidylinositol-3,4,5-trisphosphate 3-phosphatase and dual-specificity protein phosphatase PTEN: PGTG_09640.
  1-Phosphatidyl-D-myo-inositol => 1-Phosphatidyl-1D-myo-inositol 3-phosphate. ATP + 1-Phosphatidyl-D-myo-inositol <=> ADP + 1-Phosphatidyl-1D-myo-inositol 3-phosphate (R03362, EC 2.7.1.137). Catalysed by phosphatidylinositol 3-kinase: PGTG_16800.
  1-Phosphatidyl-1D-myo-inositol 3-phosphate => 1-Phosphatidyl-1D-myo-inositol 3,5-bisphosphate. ATP + 1-Phosphatidyl-1D-myo-inositol 3-phosphate <=> ADP + 1-Phosphatidyl-1D-myo-inositol 3,5-bisphosphate (R05802, EC 2.7.1.150). Catalysed by 1-phosphatidylinositol-3-phosphate 5-kinase: PGTG_04375.
  1-Phosphatidyl-1D-myo-inositol 3,5-bisphosphate => 1-Phosphatidyl-1D-myo-inositol 5-phosphate. 1-Phosphatidyl-1D-myo-inositol 3,5-bisphosphate + H2O <=> 1-Phosphatidyl-1D-myo-inositol 5-phosphate + Orthophosphate (R10928, EC 3.1.3.95). Catalysed by myotubularin-related protein 6/7/8: PGTG_11730.
  Phosphatidylinositol-3,4,5-trisphosphate => 1-Phosphatidyl-D-myo-inositol 4,5-bisphosphate. Phosphatidylinositol-3,4,5-trisphosphate + H2O <=> 1-Phosphatidyl-D-myo-inositol 4,5-bisphosphate + Orthophosphate (R04513, EC 3.1.3.67). Catalysed by phosphatidylinositol-3,4,5-trisphosphate 3-phosphatase and dual-specificity protein phosphatase PTEN: PGTG_09640.
  Phosphatidylinositol-3,4,5-trisphosphate => 1-Phosphatidyl-1D-myo-inositol 3,4-bisphosphate. Phosphatidylinositol-3,4,5-trisphosphate + H2O <=> 1-Phosphatidyl-1D-myo-inositol 3,4-bisphosphate + Orthophosphate (R09827, EC 3.1.3.36). Catalysed by inositol polyphosphate 5-phosphatase INPP5B/F: PGTG_21647; synaptojanin: PGTG_21656.
  1-Phosphatidyl-1D-myo-inositol 4-phosphate => 1,2-Diacyl-sn-glycerol + 1D-myo-Inositol 1,4-bisphosphate. 1-Phosphatidyl-1D-myo-inositol 4-phosphate + H2O <=> 1D-myo-Inositol 1,4-bisphosphate + 1,2-Diacyl-sn-glycerol (R10952, EC 3.1.4.11). Catalysed by phosphatidylinositol phospholipase C, delta: PGTG_13407.
  1-Phosphatidyl-1D-myo-inositol 4-phosphate => 1-Phosphatidyl-D-myo-inositol. 1-Phosphatidyl-1D-myo-inositol 4-phosphate + H2O <=> 1-Phosphatidyl-D-myo-inositol + Orthophosphate (R11680, EC 3.1.3.-). Catalysed by phosphatidylinositol 4-phosphatase: PGTG_09905; phosphatidylinositol 4-phosphatase: PGTG_01196.
  1-Phosphatidyl-D-myo-inositol => 1-Phosphatidyl-1D-myo-inositol 5-phosphate. ATP + 1-Phosphatidyl-D-myo-inositol <=> ADP + 1-Phosphatidyl-1D-myo-inositol 5-phosphate (R10951, EC 2.7.1.150). Catalysed by 1-phosphatidylinositol-3-phosphate 5-kinase: PGTG_04375.

Other genes on the map
  PGTG_12641: AGC/PKC protein kinase [K02677; EC 2.7.11.13]
  PGTG_11015: hypothetical protein [K02183]
  PGTG_11337: calmodulin [K02183]
  PGTG_16471: hypothetical protein [K02183]

Name of this pathway: Phosphatidylinositol signaling system - Puccinia graminis
KEGG pathway pgr04070
Class: Environmental Information Processing > Signal transduction
